Lysine biosynthesis - Haloarcula marismortui ATCC 33800
KEGG pathway hsin00300
Organism: Haloarcula marismortui ATCC 33800 (Prokaryotes > Archaea > Methanobacteriota > Haloarcula)
Projected from a reference pathway through KEGG orthologs, so not all of it need apply to this organism.
Class: Metabolism > Amino acid metabolism

[Lysine biosynthesis, succinyl-DAP pathway, aspartate => lysine (module M00016, partly present)]
(1) L-Aspartate => 4-Phospho-L-aspartate. ATP + L-Aspartate <=> ADP + 4-Phospho-L-aspartate (R00480, EC 2.7.2.4). Catalysed by aspartate kinase: KDQ40_13865.
(2) 4-Phospho-L-aspartate => L-Aspartate 4-semialdehyde. L-Aspartate 4-semialdehyde + Orthophosphate + NADP+ <=> 4-Phospho-L-aspartate + NADPH + H+ (R02291, EC 1.2.1.11). Catalysed by aspartate-semialdehyde dehydrogenase: asd (KDQ40_08005).
(3) L-Aspartate 4-semialdehyde => (2S,4S)-4-Hydroxy-2,3,4,5-tetrahydrodipicolinate. L-Aspartate 4-semialdehyde + Pyruvate <=> (2S,4S)-4-Hydroxy-2,3,4,5-tetrahydrodipicolinate + H2O (R10147, EC 4.3.3.7). Catalysed by 4-hydroxy-tetrahydrodipicolinate synthase: KDQ40_08755, KDQ40_05485.
(4) (2S,4S)-4-Hydroxy-2,3,4,5-tetrahydrodipicolinate => 2,3,4,5-Tetrahydrodipicolinate. 2,3,4,5-Tetrahydrodipicolinate + NAD+ + H2O <=> (2S,4S)-4-Hydroxy-2,3,4,5-tetrahydrodipicolinate + NADH + H+ (R04198, EC 1.17.1.8). Catalysed by 4-hydroxy-tetrahydrodipicolinate reductase: dapB (KDQ40_08760). Alternatively: 2,3,4,5-Tetrahydrodipicolinate + NADP+ + H2O <=> (2S,4S)-4-Hydroxy-2,3,4,5-tetrahydrodipicolinate + NADPH + H+ (R04199, EC 1.17.1.8). Catalysed by 4-hydroxy-tetrahydrodipicolinate reductase: dapB.
(5) 2,3,4,5-Tetrahydrodipicolinate => N-Succinyl-2-L-amino-6-oxoheptanedioate. Succinyl-CoA + 2,3,4,5-Tetrahydrodipicolinate + H2O <=> CoA + N-Succinyl-2-L-amino-6-oxoheptanedioate (R04365, EC 2.3.1.117). Catalysed by 2,3,4,5-tetrahydropyridine-2,6-dicarboxylate N-succinyltransferase: KDQ40_08770.
(6) N-Succinyl-2-L-amino-6-oxoheptanedioate <=> N-Succinyl-LL-2,6-diaminoheptanedioate. Reaction R04475. No gene is listed for this step.
(7) N-Succinyl-LL-2,6-diaminoheptanedioate => LL-2,6-Diaminoheptanedioate. N-Succinyl-LL-2,6-diaminoheptanedioate + H2O <=> Succinate + LL-2,6-Diaminoheptanedioate (R02734, EC 3.5.1.18). Catalysed by succinyl-diaminopimelate desuccinylase: KDQ40_08805.
(8) LL-2,6-Diaminoheptanedioate <=> meso-2,6-Diaminoheptanedioate. Reaction R02735. No gene is listed for this step.
(9) meso-2,6-Diaminoheptanedioate => L-Lysine. meso-2,6-Diaminoheptanedioate <=> L-Lysine + CO2 (R00451, EC 4.1.1.20). Catalysed by diaminopimelate decarboxylase: lysA (KDQ40_08800).

[Lysine biosynthesis, mediated by LysW, 2-aminoadipate => lysine (module M00031, partly present)]
(1) L-2-Aminoadipate => LysW-gamma-L-alpha-aminoadipate. Reaction R09775. No gene is listed for this step.
(2) LysW-gamma-L-alpha-aminoadipate => LysW-gamma-L-alpha-aminoadipyl 6-phosphate. LysW-gamma-L-alpha-aminoadipate + ATP <=> LysW-gamma-L-alpha-aminoadipyl 6-phosphate + ADP (R09776, EC 2.7.2.17). Catalysed by [amino group carrier protein]-L-2-aminoadipate/L-glutamate 6-kinase: KDQ40_13805.
(3) LysW-gamma-L-alpha-aminoadipyl 6-phosphate => LysW-gamma-L-alpha-aminoadipate 6-semialdehyde. LysW-gamma-L-alpha-aminoadipyl 6-phosphate + NADPH + H+ <=> LysW-gamma-L-alpha-aminoadipate 6-semialdehyde + NADP+ + Orthophosphate (R09777, EC 1.2.1.103). Catalysed by [amino group carrier protein]-6-phospho-L-2-aminoadipate/5-phospho-L-glutamate reductase: KDQ40_13800.
(4) LysW-gamma-L-alpha-aminoadipate 6-semialdehyde => LysW-gamma-L-lysine. LysW-gamma-L-alpha-aminoadipate 6-semialdehyde + L-Glutamate <=> LysW-gamma-L-lysine + 2-Oxoglutarate (R09778, EC 2.6.1.118). Catalysed by [amino-group carrier protein]-gamma-(L-lysyl/L-ornithyl)-L-glutamate aminotransferase: KDQ40_13810.
(5) LysW-gamma-L-lysine => L-Lysine. LysW-gamma-L-lysine + H2O <=> L-Lysine + alpha-Aminoadipate carrier protein LysW (R09779, EC 3.5.1.130). Catalysed by [amino group carrier protein]-lysine/ornithine hydrolase: KDQ40_13815.

[Further reactions]
L-Homoserine <=> L-Aspartate 4-semialdehyde. L-Homoserine + NAD+ <=> L-Aspartate 4-semialdehyde + NADH + H+ (R01773, EC 1.1.1.3). Catalysed by homoserine dehydrogenase: KDQ40_15245.
L-Homoserine <=> L-Aspartate 4-semialdehyde. L-Homoserine + NADP+ <=> L-Aspartate 4-semialdehyde + NADPH + H+ (R01775, EC 1.1.1.3). Catalysed by homoserine dehydrogenase: KDQ40_15245.

[Other genes on the map]
lysW (KDQ40_13790): lysine biosynthesis protein LysW [K05826]
